Protein translocation > chloroplast > inner envelope TIC translocation system > redox regulon complex > component Tic62
Oropetium thomaeum, MapMan bin assignment (PLAZA 5.0)

Identifier: 23.1.3.5.3
Parent bin: Protein translocation > chloroplast > inner envelope TIC translocation system > redox regulon complex

Genes assigned to this bin (1):
- Ot_Chr7_g21924
